A KEGG organism pathway
Organism: Bacterium AB1 (Prokaryotes > Bacteria > unclassified Bacteria)
Projected from a reference pathway through KEGG orthologs, so not all of it need apply to this organism.
Only part of this genome's gene assignments is listed here.

Genes:
sodB (AB837_00351): superoxide dismutase, Fe-Mn family [K04564; EC 1.15.1.1]

Name of this pathway: Peroxisome - Bacterium AB1
KEGG pathway baab04146
Class: Cellular Processes > Transport and catabolism
